# Cell wall organisation > pectin > modification and degradation > pectin-dependent cell adhesion > glycosyltransferase (QUA1)

Organism: Beta vulgaris subsp. vulgaris
Source: MapMan bin assignment (MapMan store resource 534)

Genes assigned to this bin (2):
- bv2_028590_ydxq
- bv7_178850_ydce

Identifier: 21.3.5.5.1
Parent bin: Cell wall organisation > pectin > modification and degradation > pectin-dependent cell adhesion
